Pathway: Phagosome - Solenopsis invicta (red fire ant)
KEGG pathway soc04145
Organism: Solenopsis invicta (red fire ant) (Eukaryotes > Animals > Insects > Hymenoptera)
Derived from the reference map by orthology, which does not show that the pathway is active here.
Class: Cellular Processes > Transport and catabolism

Interactions and regulation (reference wiring, genes placed by orthology)
Key: -> activation, -| inhibition, => induced expression, =| repressed expression, --- binding, -+- dissociation, ..> indirect effect, -/- lost interaction, ... state change.
Rab5 --- Pi3K59F

Genes
Syx7 (105199407): syntaxin-7 [K08488]
105201514: actin, clone 403 [K05692]
Arp1 (105205810): actin-5C [K05692]
105205812: actin-5, muscle-specific [K05692]
105205816: actin, muscle [K05692]
105205817: actin-5, muscle-specific [K05692]
shi (105201830): dynamin isoform X8 [K01528; EC 3.6.5.5]
Syx18 (105202241): syntaxin-18 [K08492]
Sec22 (105204447): vesicle-trafficking protein SEC22b [K08517]
Pi3K92E (105205485): phosphatidylinositol 4,5-bisphosphate 3-kinase catalytic subunit delta isoform [K00922; EC 2.7.1.153]
Pi3K21B (105195470): uncharacterized protein LOC105195470 isoform X1 [K02649]
Gapvd1 (105201142): GTPase-activating protein and VPS9 domain-containing protein 1 isoform X1 [K27566]
Rabex-5 (105195688): rab5 GDP/GTP exchange factor isoform X2 [K20131]
Rab5 (105202715): ras-related protein Rab-5C isoform X2 [K07888]
Pi3K59F (105207657): phosphatidylinositol 3-kinase catalytic subunit type 3 [K00914; EC 2.7.1.137]
Hrs (105195021): hepatocyte growth factor-regulated tyrosine kinase substrate [K12182]
105198578: V-type proton ATPase catalytic subunit [K02145; EC 7.1.2.2]
Vha55 (105203019): V-type proton ATPase subunit [K02147]
Vha44 (105204453): V-type proton ATPase subunit [K02148]
